Organism: Calamus simplicifolius
Source: MapMan bin assignment (PLAZA 5.0)

Genes assigned to this bin (2):
- CALSI_Maker00001043
- CALSI_Maker00039049

MapMan bin: Protein biosynthesis > ribosome biogenesis > small ribosomal subunit (SSU) > SSU proteome > component RPS13
Identifier: 17.1.3.1.14
Parent bin: Protein biosynthesis > ribosome biogenesis > small ribosomal subunit (SSU) > SSU proteome
